Organism: Micromonas commoda. Proteins placed by automatic annotation (unreviewed entries).

Sub-pathway: phosphatidylethanolamine from CDP-diacylglycerol
Step 1 of 2: CDP-diacylglycerol--serine O-phosphatidyltransferase (EC 2.7.8.8). Genes: MICPUN_103532 (C1FIV5)
  a CDP-1,2-diacyl-sn-glycerol + L-serine = a 1,2-diacyl-sn-glycero-3-phospho-L-serine + CMP + H(+) [RHEA:16913]

Not placed at a step:
Other members. Genes: MICPUN_97416 (C1E6M1)

Pathway: phosphatidylethanolamine biosynthesis (phospholipid metabolism) in Micromonas commoda.
